Chronic myeloid leukemia - Camelus dromedarius (Arabian camel)
KEGG pathway cdk05220
Organism: Camelus dromedarius (Arabian camel) (Eukaryotes > Animals > Mammals > Artiodactyla)
The steps and any description are KEGG's general ones. This genome's genes are matched to them by orthology.
Class: Human Diseases > Cancer: specific types

Interactions and regulation (reference wiring, genes placed by orthology):
ABL1/BCR activates GRB2 and STAT5B/105090457 [STAT5A].
ABL1/BCR activates the complex of CRK/CRKL + CBL and SHC1 group (SHC1, SHC2, SHC3, SHC4) by phosphorylation.
ABL1/BCR acts indirectly on MYC.
The complex of CRK/CRKL + CBL activates PIK3CA group (PIK3CA, PIK3CB, PIK3CD, PIK3R1, PIK3R3, PIK3R2).
PIK3CA group is linked to AKT2/AKT3/AKT1 via Phosphatidylinositol-3,4,5-trisphosphate.
AKT2/AKT3/AKT1 activates CHUK/IKBKB/IKBKG and MDM2 by phosphorylation.
AKT2/AKT3/AKT1 inhibits BAD and CDKN1B by phosphorylation.
BAD inhibits BCL2L1.
CHUK/IKBKB/IKBKG phosphorylates NFKBIA.
MDM2 inhibits TP53.
GRB2 activates GAB2 and SOS2/SOS1.
GAB2 activates PIK3CA group and PTPN11/105105612 [PTPN11].
SOS2/SOS1 activates HRAS/KRAS/NRAS.
HRAS/KRAS/NRAS activates BRAF/RAF1/ARAF.
BRAF/RAF1/ARAF activates MAP2K1/MAP2K2 by phosphorylation.
MAP2K1/MAP2K2 activates MAPK1/MAPK3 by phosphorylation.
STAT5B/105090457 [STAT5A] induces expression of BCL2L1.
NFKB1/RELA dissociates from NFKBIA.
105092872 [CDKN2A] has lost its interaction with MDM2.
TP53 induces expression of CDKN1A.
CDKN1A inhibits the complex of CDK4/CDK6 + CCND1.
The complex of CDK4/CDK6 + CCND1 phosphorylates RB1.
105092872 [CDKN2A] has lost its interaction with the complex of CDK4/CDK6 + CCND1.
TP53 has lost its interaction with CDKN1A, GADD45G/GADD45A/GADD45B, BAX, BAK1, DDB2 and POLK.
E2F1/E2F2/E2F3 dissociates from RB1.
TGFB1/TGFB2/TGFB3 activates the complex of TGFBR2 + TGFBR1.
The complex of TGFBR2 + TGFBR1 activates SMAD3 by phosphorylation.
SMAD4 binds SMAD3.
MECOM activates the complex of HDAC1/HDAC2 + CTBP2/CTBP1.
MECOM/RUNX1 activates the complex of HDAC1/HDAC2 + CTBP2/CTBP1.

Genes:
PIK3CA (105085928): phosphatidylinositol 4,5-bisphosphate 3-kinase catalytic subunit alpha isoform [K00922; EC 2.7.1.153]
PIK3CB (105086305): phosphatidylinositol 4,5-bisphosphate 3-kinase catalytic subunit beta isoform [K00922; EC 2.7.1.153]
PIK3CD (105107003): phosphatidylinositol 4,5-bisphosphate 3-kinase catalytic subunit delta isoform [K00922; EC 2.7.1.153]
CDK4 (105100330): cyclin-dependent kinase 4 [K02089; EC 2.7.11.22]
CDK6 (105088747): cyclin-dependent kinase 6 isoform X2 [K02091; EC 2.7.11.22]
BAD (105101547): bcl2-associated agonist of cell death isoform X1 [K02158]
BAX (105102890): apoptosis regulator BAX [K02159]
NFKB1 (105089560): nuclear factor NF-kappa-B p105 subunit isoform X1 [K02580]
PIK3R1 (105084758): phosphatidylinositol 3-kinase regulatory subunit alpha isoform X1 [K02649]
PIK3R3 (105092913): phosphatidylinositol 3-kinase regulatory subunit gamma isoform X2 [K02649]
PIK3R2 (105101867): phosphatidylinositol 3-kinase regulatory subunit beta isoform X1 [K02649]
HRAS (105105427): GTPase HRas isoform X1 [K02833]
SOS2 (105091467): LOW QUALITY PROTEIN: son of sevenless homolog 2 [K03099]
SOS1 (105103654): son of sevenless homolog 1 isoform X1 [K03099]
POLK (105084801): DNA polymerase kappa isoform X1 [K03511; EC 2.7.7.7]
GRB2 (105104642): growth factor receptor-bound protein 2 [K04364]
BRAF (105091663): serine/threonine-protein kinase B-raf isoform X1 [K04365; EC 2.7.11.1]
RAF1 (105093099): RAF proto-oncogene serine/threonine-protein kinase isoform X1 [K04366; EC 2.7.11.1]
MAP2K1 (105093267): dual specificity mitogen-activated protein kinase kinase 1 [K04368; EC 2.7.12.2]
MAP2K2 (105105302): dual specificity mitogen-activated protein kinase kinase 2 isoform X1 [K04369; EC 2.7.12.2]
MAPK1 (105095214): mitogen-activated protein kinase 1 [K04371; EC 2.7.11.24]
MAPK3 (105102769): mitogen-activated protein kinase 3 [K04371; EC 2.7.11.24]
MYC (105096445): myc proto-oncogene protein [K04377]
TGFBR2 (105087202): TGF-beta receptor type-2 [K04388; EC 2.7.11.30]
GADD45G (105086406): growth arrest and DNA damage-inducible protein GADD45 gamma [K04402]
GADD45A (105096626): growth arrest and DNA damage-inducible protein GADD45 alpha isoform X1 [K04402]
GADD45B (105103609): growth arrest and DNA damage-inducible protein GADD45 beta [K04402]
CRK (105088123): adapter molecule crk isoform X1 [K04438]
CRKL (105095221): crk-like protein [K04438]
TP53 (105103011): cellular tumor antigen p53 [K04451]
AKT2 (105093393): RAC-beta serine/threonine-protein kinase isoform X1 [K04456; EC 2.7.11.1]
AKT3 (105099264): RAC-gamma serine/threonine-protein kinase isoform X3 [K04456; EC 2.7.11.1]
AKT1 (105104845): RAC-alpha serine/threonine-protein kinase isoform X1 [K04456; EC 2.7.11.1]
MECOM (105085966): histone-lysine N-methyltransferase MECOM isoform X1 [K04462; EC 2.1.1.367]
CHUK (105084316): inhibitor of nuclear factor kappa-B kinase subunit alpha isoform X1 [K04467; EC 2.7.11.10]
CTBP2 (105100296): C-terminal-binding protein 2 isoform X1 [K04496; EC 1.1.1.428]
CTBP1 (105100854): C-terminal-binding protein 1 isoform X1 [K04496; EC 1.1.1.428]
SMAD4 (105103392): mothers against decapentaplegic homolog 4 [K04501]
CCND1 (105104393): LOW QUALITY PROTEIN: G1/S-specific cyclin-D1 [K04503]
BCL2L1 (105100821): bcl-2-like protein 1 isoform X2 [K04570]
TGFBR1 (105086891): TGF-beta receptor type-1 isoform X1 [K04674; EC 2.7.11.30]
CBL (105090203): LOW QUALITY PROTEIN: E3 ubiquitin-protein ligase CBL [K04707; EC 2.3.2.27]
NFKBIA (105092140): NF-kappa-B inhibitor alpha [K04734]
RELA (105102595): transcription factor p65 isoform X1 [K04735]
HDAC1 (105085792): histone deacetylase 1 [K06067; EC 3.5.1.98]
HDAC2 (105099222): histone deacetylase 2 [K06067; EC 3.5.1.98]
SHC1 (105089005): SHC-transforming protein 1 isoform X1 [K06279]
RB1 (105101803): LOW QUALITY PROTEIN: retinoblastoma-associated protein [K06618]
ABL1 (105092528): tyrosine-protein kinase ABL1 isoform X4 [K06619; EC 2.7.10.2]
E2F3 (105089193): transcription factor E2F3 isoform X1 [K06620]
105092872: cyclin-dependent kinase inhibitor 2A-like isoform X1 [K06621]
CDKN1B (105094245): cyclin-dependent kinase inhibitor 1B [K06624]
CDKN1A (105101330): cyclin-dependent kinase inhibitor 1 isoform X2 [K06625]
MDM2 (105101086): E3 ubiquitin-protein ligase Mdm2 isoform X1 [K06643; EC 2.3.2.27]
IKBKB (105086448): inhibitor of nuclear factor kappa-B kinase subunit beta [K07209; EC 2.7.11.10]
IKBKG (105106603): NF-kappa-B essential modulator isoform X1 [K07210]
PTPN11 (105102551): tyrosine-protein phosphatase non-receptor type 11 isoform X3 [K07293; EC 3.1.3.48]
105105612: tyrosine-protein phosphatase non-receptor type 11-like [K07293; EC 3.1.3.48]
KRAS (105100066): GTPase KRas isoform X1 [K07827]
NRAS (105089630): GTPase NRas [K07828]
GAB2 (105097558): GRB2-associated-binding protein 2 [K08091]
RUNX1 (105089882): runt-related transcription factor 1 isoform X1 [K08367]
ARAF (105102848): serine/threonine-protein kinase A-Raf isoform X1 [K08845; EC 2.7.11.1]
BCR (105095188): LOW QUALITY PROTEIN: breakpoint cluster region protein [K08878; EC 2.7.11.1]
E2F2 (105088895): transcription factor E2F2 [K09389]
DDB2 (105106872): DNA damage-binding protein 2 isoform X1 [K10140]
105090457: signal transducer and activator of transcription 5A [K11223]
STAT5B (105090456): signal transducer and activator of transcription 5B [K11224]
TGFB1 (105093367): transforming growth factor beta-1 proprotein isoform X1 [K13375]
TGFB2 (105100091): transforming growth factor beta-2 proprotein isoform X1 [K13376]
TGFB3 (105086078): transforming growth factor beta-3 proprotein [K13377]
BAK1 (105101376): bcl-2 homologous antagonist/killer isoform X1 [K14021]
SHC2 (105093416): LOW QUALITY PROTEIN: SHC-transforming protein 2 [K17447]
SHC3 (105086410): LOW QUALITY PROTEIN: SHC-transforming protein 3 [K17448]
SHC4 (105104832): SHC-transforming protein 4 [K17449]
E2F1 (105092697): LOW QUALITY PROTEIN: transcription factor E2F1 [K17454]
SMAD3 (105093274): mothers against decapentaplegic homolog 3 isoform X1 [K23605]
